Clusters of the STRING functional association network
Organism: Acinetobacter towneri

Mostly uncharacterized, incl. Chromosome segregation, and CSLREA domain: kup (Potassium transporter Kup); OFE43699.1 (AI-2E family transporter); OFE43700.1 (DnaA regulatory inactivator Hda); OFE43701.1 (Derived by automated computational analysis using gene prediction meth); OFE43702.1 (CSLREA domain-containing protein); OFE43615.1 (DNA translocase FtsK); aat (leucyl/phenylalanyl-tRNA--protein transferase); bpt (Arginyltransferase); OFE43177.1 (Hypothetical protein); OFE43178.1 (Ferrous iron transporter B); OFE43179.1 (Ferrous iron transport protein A); xerD (Site-specific tyrosine recombinase XerD); OFE43180.1 (Thiol:disulfide interchange protein); OFE44331.1 (Hypothetical protein); OFE44332.1 (Hypothetical protein); OFE44335.1 (Hypothetical protein); OFE44336.1 (Partitioning protein); OFE44337.1 (Partitioning protein); OFE43038.1 (Hypothetical protein); OFE43039.1 (Blue light sensor protein); BJN41_11770 (Dihydrolipoyl dehydrogenase); OFE42822.1 (Arylesterase); OFE42803.1 (ABC transporter ATP-binding protein); OFE42804.1 (ABC transporter permease); glnE (Bifunctional glutamine synthetase adenylyltransferase/deadenyltransfer); OFE42528.1 (Oxidoreductase); OFE42529.1 (Hypothetical protein)
Mixed, incl. Leucyltransferase activity, and Chromosome segregation: kup (Potassium transporter Kup); OFE43615.1 (DNA translocase FtsK); aat (leucyl/phenylalanyl-tRNA--protein transferase); bpt (Arginyltransferase); OFE43177.1 (Hypothetical protein); OFE43178.1 (Ferrous iron transporter B); OFE43179.1 (Ferrous iron transport protein A); xerD (Site-specific tyrosine recombinase XerD); OFE43180.1 (Thiol:disulfide interchange protein); OFE44331.1 (Hypothetical protein); OFE44332.1 (Hypothetical protein); OFE44335.1 (Hypothetical protein); OFE44336.1 (Partitioning protein); OFE44337.1 (Partitioning protein); BJN41_11770 (Dihydrolipoyl dehydrogenase); glnE (Bifunctional glutamine synthetase adenylyltransferase/deadenyltransfer)
Mixed, incl. ParB/Sulfiredoxin, and Anion-transporting ATPase: OFE44331.1 (Hypothetical protein); OFE44332.1 (Hypothetical protein); OFE44335.1 (Hypothetical protein); OFE44336.1 (Partitioning protein); OFE44337.1 (Partitioning protein)
Mixed, incl. DNA integration, and Thioredoxin-like domain: OFE43177.1 (Hypothetical protein); OFE43178.1 (Ferrous iron transporter B); OFE43179.1 (Ferrous iron transport protein A); xerD (Site-specific tyrosine recombinase XerD); OFE43180.1 (Thiol:disulfide interchange protein)
Mixed, incl. CSLREA domain, and AI-2E family transporter: OFE43699.1 (AI-2E family transporter); OFE43700.1 (DnaA regulatory inactivator Hda); OFE43701.1 (Derived by automated computational analysis using gene prediction meth); OFE43702.1 (CSLREA domain-containing protein); OFE43038.1 (Hypothetical protein); OFE43039.1 (Blue light sensor protein); OFE42822.1 (Arylesterase); OFE42803.1 (ABC transporter ATP-binding protein); OFE42804.1 (ABC transporter permease); OFE42528.1 (Oxidoreductase); OFE42529.1 (Hypothetical protein)
Mixed, incl. SGNH hydrolase superfamily, and MacB, ATP-binding domain: OFE43038.1 (Hypothetical protein); OFE43039.1 (Blue light sensor protein); OFE42822.1 (Arylesterase); OFE42803.1 (ABC transporter ATP-binding protein); OFE42804.1 (ABC transporter permease)
S1 domain, and RNA helicase activity: OFE44619.1 (ATP-dependent helicase); rnr (Ribonuclease R); OFE44125.1 (DEAD/DEAH box helicase); rph (Ribonuclease PH); OFE43314.1 (Derived by automated computational analysis using gene prediction meth); pnp (Polyribonucleotide nucleotidyltransferase); rne (Ribonuclease E/G); rhlB (ATP-dependent RNA helicase RhlB); OFE43261.1 (Cyclophilin); OFE43052.1 (Peptidylprolyl isomerase A); OFE42972.1 (Ribonuclease E/G)
Mixed, incl. Symport, and DNA integration: gltS (Sodium/glutamate symporter); OFE44111.1 (Dicarboxylate/amino acid:cation symporter); OFE44112.1 (acyl-CoA thioesterase II); OFE43676.1 (Sodium:alanine symporter family protein); OFE43677.1 (Hypothetical protein); OFE43678.1 (Hypothetical protein); OFE43681.1 (Alpha/beta hydrolase); xerC (Recombinase XerC); OFE43772.1 (Hypothetical protein); OFE44419.1 (Sodium/proline symporter); OFE43056.1 (Sodium-dependent transporter); OFE42687.1 (Sodium:proton antiporter)
Symport, and Dicarboxylic acid transport: OFE44111.1 (Dicarboxylate/amino acid:cation symporter); OFE44112.1 (acyl-CoA thioesterase II); OFE43676.1 (Sodium:alanine symporter family protein); OFE44419.1 (Sodium/proline symporter); OFE43056.1 (Sodium-dependent transporter)
Mixed, incl. DNA integration, and Serine aminopeptidase, S33: OFE43677.1 (Hypothetical protein); OFE43678.1 (Hypothetical protein); OFE43681.1 (Alpha/beta hydrolase); xerC (Recombinase XerC); OFE43772.1 (Hypothetical protein)
RNA helicase activity, and Cyclophilin-like domain superfamily: OFE44619.1 (ATP-dependent helicase); OFE44125.1 (DEAD/DEAH box helicase); rhlB (ATP-dependent RNA helicase RhlB); OFE43261.1 (Cyclophilin); OFE43052.1 (Peptidylprolyl isomerase A)
Mixed, incl. Queuosine metabolic process, and Cobalamin metabolic process: OFE44699.1 (Hypothetical protein); OFE44711.1 (Hemin transporter HemP); OFE44740.1 (ABC transporter); OFE44741.1 (ABC transporter permease); queF (NADPH-dependent 7-cyano-7-deazaguanine reductase QueF); OFE44743.1 (Hypothetical protein); OFE44325.1 (GNAT family N-acetyltransferase); OFE44297.1 (Methyltransferase); OFE44298.1 (Hemolysin III); OFE44299.1 (MFS transporter); OFE43718.1 (Deoxyguanosinetriphosphate triphosphohydrolase); OFE43719.1 (NGG1p interacting factor NIF3); OFE43720.1 (Nitroreductase family protein); OFE43723.1 (Peroxiredoxin); OFE43724.1 (Hypothetical protein); queC (7-cyano-7-deazaguanine synthase QueC); queE (7-carboxy-7-deazaguanine synthase QueE); OFE43514.1 (Protein involved in RimO-mediated beta-methylthiolation of ribosomal p); OFE43619.1 (Hypothetical protein); OFE43394.1 (6-carboxytetrahydropterin synthase QueD); queA (tRNA preQ1(34) S-adenosylmethionine ribosyltransferase-isomerase QueA); OFE44551.1 (Hypothetical protein); OFE44510.1 (Hypothetical protein); tgt (tRNA guanosine(34) transglycosylase Tgt); OFE43263.1 (NAD(P)H nitroreductase); OFE42874.1 (Hypothetical protein); queG (tRNA epoxyqueuosine(34) reductase QueG); cobS (adenosylcobinamide-GDP ribazoletransferase); OFE42899.1 (Histidine phosphatase family protein); cobT (Nicotinate-nucleotide--dimethylbenzimidazole phosphoribosyltransferase); OFE42901.1 (Bifunctional adenosylcobinamide kinase/adenosylcobinamide-phosphate gu); OFE42902.1 (2'-5' RNA ligase); OFE42903.1 (With TehA confers resistance to tellurite); OFE42717.1 (Ligand-gated channel protein); OFE42718.1 (ATP:cob(I)alamin adenosyltransferase); OFE42719.1 (Glycerophosphodiester phosphodiesterase); OFE42721.1 (Selenoprotein O and cysteine-containing protein)
Mixed, incl. Queuosine metabolic process, and Nitrotoluene degradation: OFE44740.1 (ABC transporter); OFE44741.1 (ABC transporter permease); queF (NADPH-dependent 7-cyano-7-deazaguanine reductase QueF); OFE44743.1 (Hypothetical protein); OFE43720.1 (Nitroreductase family protein); OFE43723.1 (Peroxiredoxin); OFE43724.1 (Hypothetical protein); queC (7-cyano-7-deazaguanine synthase QueC); queE (7-carboxy-7-deazaguanine synthase QueE); OFE43514.1 (Protein involved in RimO-mediated beta-methylthiolation of ribosomal p); OFE43394.1 (6-carboxytetrahydropterin synthase QueD); queA (tRNA preQ1(34) S-adenosylmethionine ribosyltransferase-isomerase QueA); OFE44551.1 (Hypothetical protein); OFE44510.1 (Hypothetical protein); tgt (tRNA guanosine(34) transglycosylase Tgt); OFE43263.1 (NAD(P)H nitroreductase); queG (tRNA epoxyqueuosine(34) reductase QueG)
Queuosine metabolic process, and MamQ/LemA: queF (NADPH-dependent 7-cyano-7-deazaguanine reductase QueF); OFE43723.1 (Peroxiredoxin); OFE43724.1 (Hypothetical protein); queC (7-cyano-7-deazaguanine synthase QueC); queE (7-carboxy-7-deazaguanine synthase QueE); OFE43394.1 (6-carboxytetrahydropterin synthase QueD); queA (tRNA preQ1(34) S-adenosylmethionine ribosyltransferase-isomerase QueA); OFE44551.1 (Hypothetical protein); OFE44510.1 (Hypothetical protein); tgt (tRNA guanosine(34) transglycosylase Tgt); queG (tRNA epoxyqueuosine(34) reductase QueG)
Queuosine metabolic process, and Redoxin: queF (NADPH-dependent 7-cyano-7-deazaguanine reductase QueF); OFE43723.1 (Peroxiredoxin); OFE43724.1 (Hypothetical protein); queC (7-cyano-7-deazaguanine synthase QueC); queE (7-carboxy-7-deazaguanine synthase QueE); OFE43394.1 (6-carboxytetrahydropterin synthase QueD)
Queuosine biosynthesis, and MamQ/LemA: queA (tRNA preQ1(34) S-adenosylmethionine ribosyltransferase-isomerase QueA); OFE44551.1 (Hypothetical protein); OFE44510.1 (Hypothetical protein); tgt (tRNA guanosine(34) transglycosylase Tgt); queG (tRNA epoxyqueuosine(34) reductase QueG)
Mixed, incl. Nitrotoluene degradation, and OsmC/Ohr family: OFE44740.1 (ABC transporter); OFE44741.1 (ABC transporter permease); OFE44743.1 (Hypothetical protein); OFE43720.1 (Nitroreductase family protein); OFE43514.1 (Protein involved in RimO-mediated beta-methylthiolation of ribosomal p); OFE43263.1 (NAD(P)H nitroreductase)
Mixed, incl. Cobalamin metabolic process, and Protein adenylylation: OFE44711.1 (Hemin transporter HemP); OFE44325.1 (GNAT family N-acetyltransferase); OFE44297.1 (Methyltransferase); OFE44298.1 (Hemolysin III); OFE44299.1 (MFS transporter); OFE42874.1 (Hypothetical protein); cobS (adenosylcobinamide-GDP ribazoletransferase); OFE42899.1 (Histidine phosphatase family protein); cobT (Nicotinate-nucleotide--dimethylbenzimidazole phosphoribosyltransferase); OFE42901.1 (Bifunctional adenosylcobinamide kinase/adenosylcobinamide-phosphate gu); OFE42902.1 (2'-5' RNA ligase); OFE42903.1 (With TehA confers resistance to tellurite); OFE42717.1 (Ligand-gated channel protein); OFE42718.1 (ATP:cob(I)alamin adenosyltransferase); OFE42719.1 (Glycerophosphodiester phosphodiesterase); OFE42721.1 (Selenoprotein O and cysteine-containing protein)
Mixed, incl. Cobalamin biosynthesis, and Protein adenylylation: OFE42874.1 (Hypothetical protein); cobS (adenosylcobinamide-GDP ribazoletransferase); OFE42899.1 (Histidine phosphatase family protein); cobT (Nicotinate-nucleotide--dimethylbenzimidazole phosphoribosyltransferase); OFE42901.1 (Bifunctional adenosylcobinamide kinase/adenosylcobinamide-phosphate gu); OFE42902.1 (2'-5' RNA ligase); OFE42903.1 (With TehA confers resistance to tellurite); OFE42717.1 (Ligand-gated channel protein); OFE42718.1 (ATP:cob(I)alamin adenosyltransferase); OFE42719.1 (Glycerophosphodiester phosphodiesterase); OFE42721.1 (Selenoprotein O and cysteine-containing protein)
Cobalamin biosynthesis, and Regulation of signaling: cobS (adenosylcobinamide-GDP ribazoletransferase); OFE42899.1 (Histidine phosphatase family protein); cobT (Nicotinate-nucleotide--dimethylbenzimidazole phosphoribosyltransferase); OFE42901.1 (Bifunctional adenosylcobinamide kinase/adenosylcobinamide-phosphate gu); OFE42902.1 (2'-5' RNA ligase)
Mixed, incl. DsrEFH-like, and Beta-lactamase enzyme family: BJN41_00790 (Hypothetical protein); OFE44696.1 (D-alanyl-D-alanine carboxypeptidase); OFE44697.1 (Peptidylprolyl isomerase); OFE44698.1 (Deoxyribodipyrimidine photolyase); OFE43517.1 (Hypothetical protein); OFE44472.1 (Hypothetical protein); OFE44446.1 (Hypothetical protein); OFE44447.1 (Serine-type D-Ala-D-Ala carboxypeptidase); OFE44448.1 (Gamma carbonic anhydrase family protein); nudJ (NUDIX hydrolase); mnmA (tRNA 2-thiouridine(34) synthase MnmA); hflD (Lysogenization regulator HflD); OFE42321.1 (Oxidoreductase); OFE42944.1 (Sulfite reductase); OFE42930.1 (Hypothetical protein); OFE42931.1 (Hypothetical protein); OFE42932.1 (Sulfurtransferase TusD); OFE42935.1 (Hypothetical protein); BJN41_12325 (Hypothetical protein); OFE42819.1 (Hypothetical protein); OFE42820.1 (Hypothetical protein); OFE42824.1 (Hypothetical protein)
Mixed, incl. Beta-lactamase enzyme family, and Response to UV: BJN41_00790 (Hypothetical protein); OFE44696.1 (D-alanyl-D-alanine carboxypeptidase); OFE44697.1 (Peptidylprolyl isomerase); OFE44698.1 (Deoxyribodipyrimidine photolyase); OFE44472.1 (Hypothetical protein); OFE44446.1 (Hypothetical protein); OFE44447.1 (Serine-type D-Ala-D-Ala carboxypeptidase); OFE44448.1 (Gamma carbonic anhydrase family protein); nudJ (NUDIX hydrolase); mnmA (tRNA 2-thiouridine(34) synthase MnmA); hflD (Lysogenization regulator HflD)
Mixed, incl. Beta-lactamase enzyme family, and Gamma carbonic anhydrase-like: OFE44696.1 (D-alanyl-D-alanine carboxypeptidase); OFE44447.1 (Serine-type D-Ala-D-Ala carboxypeptidase); OFE44448.1 (Gamma carbonic anhydrase family protein); nudJ (NUDIX hydrolase); mnmA (tRNA 2-thiouridine(34) synthase MnmA); hflD (Lysogenization regulator HflD)
Mixed, incl. DsrEFH-like, and TusA-like domain: OFE43517.1 (Hypothetical protein); OFE42321.1 (Oxidoreductase); OFE42944.1 (Sulfite reductase); OFE42930.1 (Hypothetical protein); OFE42931.1 (Hypothetical protein); OFE42932.1 (Sulfurtransferase TusD); OFE42935.1 (Hypothetical protein); BJN41_12325 (Hypothetical protein); OFE42819.1 (Hypothetical protein); OFE42820.1 (Hypothetical protein); OFE42824.1 (Hypothetical protein)
DsrEFH-like, and TusA-like domain: OFE42321.1 (Oxidoreductase); OFE42944.1 (Sulfite reductase); OFE42930.1 (Hypothetical protein); OFE42931.1 (Hypothetical protein); OFE42932.1 (Sulfurtransferase TusD); OFE42824.1 (Hypothetical protein)
Mixed, incl. glycyl-tRNA aminoacylation, and Uracil DNA N-glycosylase activity: OFE44891.1 (Hypothetical protein); OFE44623.1 (2-nitropropane dioxygenase); glyS (glycine--tRNA ligase subunit beta); glyQ (glycine--tRNA ligase subunit alpha); OFE43488.1 (Putative DNA modification/repair radical SAM protein); OFE43489.1 (DNA metabolism protein); OFE43490.1 (Hypothetical protein); OFE43491.1 (Hypothetical protein)
Mostly uncharacterized, incl. Serine/threonine-protein kinase, and 50S ribosomal protein L30e-like: OFE44571.1 (Phosphoenolpyruvate synthase regulatory protein); OFE43703.1 (Restriction endonuclease); OFE43704.1 (Hypothetical protein); OFE43705.1 (RNA polymerase sigma factor); OFE43706.1 (rRNA methyltransferase); fbp (Fructose-bisphosphatase); OFE43708.1 (Hypothetical protein); OFE43305.1 (Hypothetical protein); OFE43306.1 (Hypothetical protein); OFE43307.1 (Hypothetical protein); OFE43308.1 (Histidine kinase)
Mixed, incl. 50S ribosomal protein L30e-like, and Sigma-70, region 4: OFE43703.1 (Restriction endonuclease); OFE43704.1 (Hypothetical protein); OFE43705.1 (RNA polymerase sigma factor); OFE43706.1 (rRNA methyltransferase); fbp (Fructose-bisphosphatase); OFE43708.1 (Hypothetical protein)
Mixed, incl. Serine/threonine-protein kinase, and Protein of unknown function DUF2750: OFE44571.1 (Phosphoenolpyruvate synthase regulatory protein); OFE43305.1 (Hypothetical protein); OFE43306.1 (Hypothetical protein); OFE43307.1 (Hypothetical protein); OFE43308.1 (Histidine kinase)
Mixed, incl. O-Antigen nucleotide sugar biosynthesis, and Glycosyltransferase 2-like: OFE43900.1 (Hypothetical protein); OFE43904.1 (Hypothetical protein); OFE43983.1 (Chloramphenicol acetyltransferase CAT); OFE43905.1 (Universal stress protein); OFE43910.1 (Hypothetical protein); OFE44480.1 (Hypothetical protein); OFE44481.1 (Hypothetical protein); OFE44482.1 (Glycosyl transferase family 2); OFE44483.1 (Aminotransferase); OFE44484.1 (dTDP-6-deoxy-3,4-keto-hexulose isomerase); OFE44485.1 (dTDP-6-deoxy-3,4-keto-hexulose isomerase); OFE44486.1 (Glucose-1-phosphate thymidylyltransferase); OFE44487.1 (dTDP-glucose 4,6-dehydratase); OFE44488.1 (Hypothetical protein); OFE44489.1 (Hypothetical protein); OFE44490.1 (Hypothetical protein); OFE44493.1 (UDP-glucose 6-dehydrogenase); OFE43275.1 (Protein-tyrosine-phosphatase); OFE43077.1 (Tyrosine protein kinase); OFE43078.1 (Protein tyrosine phosphatase); OFE43079.1 (Hypothetical protein); OFE43080.1 (Vi polysaccharide biosynthesis protein VipA/TviB); OFE43081.1 (dTDP-glucose 4,6-dehydratase); OFE43082.1 (Glucose-1-phosphate thymidylyltransferase); OFE43083.1 (dTDP-6-deoxy-3,4-keto-hexulose isomerase); OFE43084.1 (N-acetyltransferase); OFE43086.1 (Aminotransferase); OFE43087.1 (O-antigen translocase); OFE43088.1 (Hypothetical protein); OFE43089.1 (Hypothetical protein); OFE43090.1 (Hypothetical protein); OFE43098.1 (Hypothetical protein); OFE43091.1 (Amylovoran biosynthesis protein AmsE); OFE43092.1 (UDP-galactose phosphate transferase); OFE43093.1 (UTP--glucose-1-phosphate uridylyltransferase); OFE43094.1 (Hypothetical protein); OFE43095.1 (UDP-glucose 6-dehydrogenase); OFE43097.1 (UDP-glucose 4-epimerase GalE); OFE42933.1 (UDP-glucose 4-epimerase)
Mixed, incl. O-Antigen nucleotide sugar biosynthesis, and Glycosyltransferase 2-like: OFE43910.1 (Hypothetical protein); OFE44482.1 (Glycosyl transferase family 2); OFE44483.1 (Aminotransferase); OFE44484.1 (dTDP-6-deoxy-3,4-keto-hexulose isomerase); OFE44485.1 (dTDP-6-deoxy-3,4-keto-hexulose isomerase); OFE44486.1 (Glucose-1-phosphate thymidylyltransferase); OFE44487.1 (dTDP-glucose 4,6-dehydratase); OFE44488.1 (Hypothetical protein); OFE44489.1 (Hypothetical protein); OFE44490.1 (Hypothetical protein); OFE44493.1 (UDP-glucose 6-dehydrogenase); OFE43275.1 (Protein-tyrosine-phosphatase); OFE43077.1 (Tyrosine protein kinase); OFE43078.1 (Protein tyrosine phosphatase); OFE43079.1 (Hypothetical protein); OFE43080.1 (Vi polysaccharide biosynthesis protein VipA/TviB); OFE43081.1 (dTDP-glucose 4,6-dehydratase); OFE43082.1 (Glucose-1-phosphate thymidylyltransferase); OFE43083.1 (dTDP-6-deoxy-3,4-keto-hexulose isomerase); OFE43084.1 (N-acetyltransferase); OFE43086.1 (Aminotransferase); OFE43087.1 (O-antigen translocase); OFE43088.1 (Hypothetical protein); OFE43089.1 (Hypothetical protein); OFE43090.1 (Hypothetical protein); OFE43098.1 (Hypothetical protein); OFE43091.1 (Amylovoran biosynthesis protein AmsE); OFE43092.1 (UDP-galactose phosphate transferase); OFE43093.1 (UTP--glucose-1-phosphate uridylyltransferase); OFE43094.1 (Hypothetical protein); OFE43095.1 (UDP-glucose 6-dehydrogenase); OFE43097.1 (UDP-glucose 4-epimerase GalE); OFE42933.1 (UDP-glucose 4-epimerase)
Mixed, incl. O-Antigen nucleotide sugar biosynthesis, and Protein-tyrosine phosphatase, low molecular weight: OFE43910.1 (Hypothetical protein); OFE44493.1 (UDP-glucose 6-dehydrogenase); OFE43275.1 (Protein-tyrosine-phosphatase); OFE43077.1 (Tyrosine protein kinase); OFE43078.1 (Protein tyrosine phosphatase); OFE43079.1 (Hypothetical protein); OFE43080.1 (Vi polysaccharide biosynthesis protein VipA/TviB); OFE43081.1 (dTDP-glucose 4,6-dehydratase); OFE43082.1 (Glucose-1-phosphate thymidylyltransferase); OFE43083.1 (dTDP-6-deoxy-3,4-keto-hexulose isomerase); OFE43084.1 (N-acetyltransferase); OFE43086.1 (Aminotransferase); OFE43087.1 (O-antigen translocase); OFE43088.1 (Hypothetical protein); OFE43089.1 (Hypothetical protein); OFE43090.1 (Hypothetical protein); OFE43098.1 (Hypothetical protein); OFE43091.1 (Amylovoran biosynthesis protein AmsE); OFE43092.1 (UDP-galactose phosphate transferase); OFE43093.1 (UTP--glucose-1-phosphate uridylyltransferase); OFE43095.1 (UDP-glucose 6-dehydrogenase); OFE43097.1 (UDP-glucose 4-epimerase GalE); OFE42933.1 (UDP-glucose 4-epimerase)
Mixed, incl. Polysaccharide biosynthetic process, and Protein-tyrosine phosphatase, low molecular weight: OFE43910.1 (Hypothetical protein); OFE43275.1 (Protein-tyrosine-phosphatase); OFE43077.1 (Tyrosine protein kinase); OFE43078.1 (Protein tyrosine phosphatase); OFE43079.1 (Hypothetical protein); OFE43080.1 (Vi polysaccharide biosynthesis protein VipA/TviB); OFE43081.1 (dTDP-glucose 4,6-dehydratase); OFE43082.1 (Glucose-1-phosphate thymidylyltransferase); OFE43083.1 (dTDP-6-deoxy-3,4-keto-hexulose isomerase); OFE43084.1 (N-acetyltransferase); OFE43086.1 (Aminotransferase); OFE43087.1 (O-antigen translocase); OFE43088.1 (Hypothetical protein); OFE43089.1 (Hypothetical protein); OFE43090.1 (Hypothetical protein); OFE43098.1 (Hypothetical protein); OFE43091.1 (Amylovoran biosynthesis protein AmsE); OFE43092.1 (UDP-galactose phosphate transferase)
Mixed, incl. O-Antigen nucleotide sugar biosynthesis, and Glycosyltransferase 2-like: OFE43910.1 (Hypothetical protein); OFE43080.1 (Vi polysaccharide biosynthesis protein VipA/TviB); OFE43081.1 (dTDP-glucose 4,6-dehydratase); OFE43082.1 (Glucose-1-phosphate thymidylyltransferase); OFE43083.1 (dTDP-6-deoxy-3,4-keto-hexulose isomerase); OFE43084.1 (N-acetyltransferase); OFE43086.1 (Aminotransferase); OFE43087.1 (O-antigen translocase); OFE43088.1 (Hypothetical protein); OFE43089.1 (Hypothetical protein); OFE43090.1 (Hypothetical protein); OFE43098.1 (Hypothetical protein); OFE43091.1 (Amylovoran biosynthesis protein AmsE)
O-Antigen nucleotide sugar biosynthesis, and Bacterial microcompartment: OFE43080.1 (Vi polysaccharide biosynthesis protein VipA/TviB); OFE43081.1 (dTDP-glucose 4,6-dehydratase); OFE43082.1 (Glucose-1-phosphate thymidylyltransferase); OFE43083.1 (dTDP-6-deoxy-3,4-keto-hexulose isomerase); OFE43084.1 (N-acetyltransferase); OFE43086.1 (Aminotransferase); OFE43087.1 (O-antigen translocase)
Protein-tyrosine phosphatase, low molecular weight, and Peptidyl-tyrosine modification: OFE43275.1 (Protein-tyrosine-phosphatase); OFE43077.1 (Tyrosine protein kinase); OFE43078.1 (Protein tyrosine phosphatase); OFE43079.1 (Hypothetical protein); OFE43092.1 (UDP-galactose phosphate transferase)
Mixed, incl. Small GTP-binding protein domain, and Peptidase S1C: rsmA (16S rRNA (adenine(1518)-N(6)/adenine(1519)-N(6))- dimethyltransferase); OFE43741.1 (Serine protease); OFE43742.1 (Thioesterase); lepA (Elongation factor 4); OFE43744.1 (Signal peptidase I); OFE43745.1 (DUF4845 domain-containing protein); rnc (Ribonuclease III); era (GTPase Era); OFE43748.1 (Hypothetical protein); OFE43749.1 (DNA repair protein RecO); OFE43751.1 (tRNA-(ms[2]io[6]A)-hydroxylase)
Galactose metabolism, and UDP-glucose 6-dehydrogenase, bacterial type: OFE44493.1 (UDP-glucose 6-dehydrogenase); OFE43093.1 (UTP--glucose-1-phosphate uridylyltransferase); OFE43095.1 (UDP-glucose 6-dehydrogenase); OFE43097.1 (UDP-glucose 4-epimerase GalE); OFE42933.1 (UDP-glucose 4-epimerase)
dTDP-rhamnose metabolic process, and WxcM-like, C-terminal: OFE44483.1 (Aminotransferase); OFE44484.1 (dTDP-6-deoxy-3,4-keto-hexulose isomerase); OFE44485.1 (dTDP-6-deoxy-3,4-keto-hexulose isomerase); OFE44486.1 (Glucose-1-phosphate thymidylyltransferase); OFE44487.1 (dTDP-glucose 4,6-dehydratase)
Mixed, incl. mRNA processing, and Positive regulation of translation: lepA (Elongation factor 4); OFE43744.1 (Signal peptidase I); OFE43745.1 (DUF4845 domain-containing protein); rnc (Ribonuclease III); OFE43748.1 (Hypothetical protein); OFE43749.1 (DNA repair protein RecO)
